# Acarbose and validamycin biosynthesis - Saccharolobus caldissimus
KEGG pathway scas00525
Organism: Saccharolobus caldissimus (Prokaryotes > Archaea > Thermoproteota > Saccharolobus)
Derived from the reference map by orthology, which does not show that the pathway is active here.
Class: Metabolism > Biosynthesis of other secondary metabolites

## Reactions
- D-Glucose 1-phosphate => dTDP-glucose. dTTP + D-Glucose 1-phosphate <=> Diphosphate + dTDP-glucose (R02328, EC 2.7.7.24). Catalysed by glucose-1-phosphate thymidylyltransferase: SACC_02900, SACC_11600, SACC_28640; UDP-N-acetylglucosamine diphosphorylase / glucose-1-phosphate thymidylyltransferase / UDP-N-acetylgalactosamine diphosphorylase / glucosamine-1-phosphate N-acetyltransferase / galactosamine-1-phosphate N-acetyltransferase: SACC_06980.
- dTDP-glucose => dTDP-4-oxo-6-deoxy-D-glucose. dTDP-glucose <=> dTDP-4-oxo-6-deoxy-D-glucose + H2O (R06513, EC 4.2.1.46). Catalysed by dTDP-glucose 4,6-dehydratase: SACC_11610, SACC_28630.

## Compounds on the reference map, across all species
D-Glucose 1-phosphate; dTDP-glucose; dTDP-4-amino-4,6-dideoxy-D-glucose; Acarbose; dTDP-4-oxo-6-deoxy-D-glucose; Validamycin A; 2-epi-5-epi-Valiolone; 2-epi-5-epi-Valiolone 7-phosphate; 5-epi-Valiolone 7-phosphate; 5-epi-Valiolone; 2-Keto-5-epi-valiolone; Valienone; Valienone 7-phosphate; Salbostatin; Cetoniacytone A; Validoxylamine A; alpha-D-Sedoheptulopyranose 7-phosphate; Acarbose 7IV-phosphate; 5-epi-Valiolol 7-phosphate; 1-epi-Valienol 7-phosphate; 1,7-Diphospho-1-epi-valienol; NDP-1-epi-valienol 7-phosphate; dTDP-acarviose-7-phosphate; 1-epi-Valienol 1-phosphate; NDP-1-epi-valienol; Salbostatin 6'-phosphate; Validamine 7-phosphate; Validone 7-phosphate; Validoxylamine A 7'-phosphate; 2-Amino-5-epi-valiolone; 2-Aminovalienone; Cetoniacytone B; Validamycin B; Valienol 1-phosphate; GDP-valienol; Valienol 7-phosphate

## Related pathways
- Pentose phosphate pathway; Amino sugar and nucleotide sugar metabolism
